Organism: Tarenaya hassleriana
Source: MapMan bin assignment (PLAZA 5.0)

Cuticular lipid formation (43):
THA.LOC104798845, THA.LOC104798894, THA.LOC104799403, THA.LOC104799404, THA.LOC104799544, THA.LOC104799545, THA.LOC104799950, THA.LOC104799976, THA.LOC104799977, THA.LOC104800878, THA.LOC104801045, THA.LOC104801403, THA.LOC104801404, THA.LOC104802087, THA.LOC104802674, THA.LOC104806599, THA.LOC104808516, THA.LOC104809382, THA.LOC104810724, THA.LOC104810912, THA.LOC104810913, THA.LOC104811824, THA.LOC104811919, THA.LOC104811920, THA.LOC104812219,
THA.LOC104813275, THA.LOC104813547, THA.LOC104814908, THA.LOC104816103, THA.LOC104817295, THA.LOC104817389, THA.LOC104817815, THA.LOC104820801, THA.LOC104821371, THA.LOC104821648, THA.LOC104822502, THA.LOC104823129, THA.LOC104823189, THA.LOC104823385, THA.LOC104825144, THA.LOC104825161, THA.LOC104825844, THA.LOC104826829

Alkyl-hydrocinnamate biosynthesis (3):
THA.LOC104805321, THA.LOC104821526, THA.LOC104823987

Biosynthesis regulation (6):
THA.LOC104808232, THA.LOC104812504, THA.LOC104812600, THA.LOC104814203, THA.LOC104815017, THA.LOC104820530

Export (6):
THA.LOC104809017, THA.LOC104810245, THA.LOC104812196, THA.LOC104814196, THA.LOC104816873, THA.LOC104820524

Polyester biosynthesis (9):
THA.LOC104827251, THA.LOC104807076, THA.LOC104827280, THA.LOC104815288, THA.LOC104809302, THA.LOC104820804, THA.LOC104805740, THA.LOC104821386, THA.LOC104802852

MapMan bin: Cell wall organisation > cutin and suberin
Identifier: 21.9
Parent bin: Cell wall organisation
Child terms with annotated genes: Cell wall organisation > cutin and suberin > cuticular lipid formation (43); Cell wall organisation > cutin and suberin > alkyl-hydrocinnamate biosynthesis (3); Cell wall organisation > cutin and suberin > biosynthesis regulation (6); Cell wall organisation > cutin and suberin > export (6); Cell wall organisation > cutin and suberin > cutin polyester biosynthesis (9)
